Pathway: Glycolysis / Gluconeogenesis - Acidaminobacterium chupaoyuni
KEGG pathway achy00010
Organism: Acidaminobacterium chupaoyuni (Prokaryotes > Bacteria > Clostridia > Acidaminobacterium)
The steps and any description are KEGG's general ones. This genome's genes are matched to them by orthology.
Only part of this genome's gene assignments is listed here.
Class: Metabolism > Carbohydrate metabolism

[Reactions]
  Phosphoenolpyruvate => Pyruvate. ATP + Pyruvate <=> ADP + Phosphoenolpyruvate (R00200, EC 2.7.1.40). Catalysed by pyruvate kinase: pyk (ACJA3I_00385).
